# Protein modification > phosphorylation > protein kinase (TTK)

Organism: Anthoceros agrestis
Source: MapMan bin assignment (PLAZA 5.0)

Genes assigned to this bin (1):
- AagrBONN_evm.TU.Sc2ySwM_117.523

Identifier: 18.4.16
Parent bin: Protein modification > phosphorylation
